A KEGG organism pathway
Organism: Celeribacter marinus (Prokaryotes > Bacteria > Alphaproteobacteria > Celeribacter)
Projected from a reference pathway through KEGG orthologs, so not all of it need apply to this organism.

Reactions
- Malonyl-CoA + Acyl-carrier protein => Malonyl-[acyl-carrier protein]. Malonyl-CoA + Acyl-carrier protein <=> CoA + Malonyl-[acyl-carrier protein] (R01626, EC 2.3.1.39). Catalysed by [acyl-carrier-protein] S-malonyltransferase: IMCC12053_2127.
- Apo-[acyl-carrier protein] => Acyl-carrier protein. CoA + Apo-[acyl-carrier protein] <=> Adenosine 3',5'-bisphosphate + Acyl-carrier protein (R01625, EC 2.7.8.7). Catalysed by holo-[acyl-carrier protein] synthase: IMCC12053_1524.

Other genes on the map
- IMCC12053_2125: acyl carrier protein [K02078]
- IMCC12053_533: acyl carrier protein [K02078]
- IMCC12053_80: acyl carrier protein [K02078]

This pathway is Mycolic acid biosynthesis - Celeribacter marinus.
KEGG pathway cmar00074
Class: Metabolism > Lipid metabolism

Mycolic acids are alpha-alkyl, beta-hydroxy long-chain fatty acids, which are essential components of the cell walls of mycobacteria and related bacteria such as Nocardia and Rhodococcus. The structures of mycolic acids are composed of a meromycolic chain and an alpha-branch. Functional groups and carbon chain lengths vary depending on the genus, species and strain levels of bacteria. Corynebacteria also synthesize mycolic acids, called corynomycolic acids, which are shorter and less modified than mycobacterial mycolic acids. In mycobacteria, the biosynthetic pathway starts with de novo synthesis and elongation of fatty acids by FAS I and FAS II, respectively. FAS II products undergo further elongation, desaturation and modification to produce meromycolic acids, while carboxylation of very-long-chain acyl-CoA further elongated by FAS I yields carboxyacyl-CoA (alpha-branch). Mycolic beta-ketoester formed by condensation of the activated meromycolic chain and the carboxylated acyl chain, upon reduction, leads to the mature mycolate, TMM (trehalose monomycolate). Mycolyltransferase (Ag85) then catalyzes the transfer of a mycolate from TMM to the cell wall arabinogalactan and to other TMMs to form mAGP and TDM (trehalose dimycolate), respectively.
